Gut microbiome atlas model msp_1282: Reactions with no subsystem (part 1 of 2)
Organism: unclassified Oscillibacter (metagenomic species pangenome msp_1282)
239 reactions.

- Phosphate + PPi -> H2O + Triphosphate in the cytosol. Triphosphate phosphohydrolase (EC 3.6.1.25, 3.6.1.1), no gene assigned.
- H2O + Adenosine 3-5-bisphosphate -> Phosphate + AMP + H+ in the cytosol. Adenosine 3',5'-bisphosphate 3'(2')-phosphohydrolase (EC 3.1.3.7), no gene assigned.
- H2O + Acetamide -> NH3 + Acetate in the cytosol. Acetamide amidohydrolase (EC 3.5.1.4), no gene assigned.
- Selenocysteine + O-Acetylhomoserine <-> Acetate + H+ + Selenocystathionine in the cytosol. O-Acetylhomoserine succinate-lyase (adding cysteine) (EC 2.5.1.48), no gene assigned.
- H2O + Selenocystathionine <-> NH3 + 2-Oxobutyrate + Selenocysteine in the cytosol. Selenocystathionine Lysteine-lyase (deaminating) (EC 4.4.1.1), no gene assigned.
- CoA + 2-Oxobutyrate + Oxidizedferredoxin <-> CO2 + H+ + Propionyl-CoA + Reducedferredoxin in the cytosol. 2-oxobutanoate:ferredoxin 2-oxidoreductase (CoA-propionylating) (EC 1.2.7.1, 1.2.7.2), no gene assigned.
- CO2 + H+ + Succinyl-CoA + Reducedferredoxin <-> CoA + 2-Oxoglutarate + Oxidizedferredoxin in the cytosol. 2-oxoglutarate synthase (rev) (EC 1.2.7.3), no gene assigned.
- 2-Oxoglutarate + 4-Hydroxy-L-glutamate <-> L-Glutamate + 4-Hydroxy-2-oxoglutarate in the cytosol. 4-Hydroxy-L-glutamate:2-oxoglutarate aminotransferase (EC 2.6.1.23, 2.6.1.1), no gene assigned.
- L-Glutamate + H+ + L-3-Cyanoalanine -> H2O + CO2 + gamma-Glutamyl-3-aminopropiononitrile in the cytosol. (5-Glutamyl)-peptide:amino-acid 5-glutamyltransferase (EC 2.3.2.2), no gene assigned.
- H2O + R-S-Glutathione <-> L-Glutamate + R-S-Alanylglycine in the cytosol. (5-Glutamyl)-peptide:amino-acid 5-glutamyltransferase (EC 2.3.2.2), no gene assigned.
- 54.613 H2O + 59.98 ATP + 0.001787 NAD + 4.5e-05 NADH + 0.000335 NADPH + 0.000112 NADP + 0.000168 CoA + 0.01128 NH3 + 0.000223 FAD + 0.000223 Pyridoxal phosphate + 0.000223 S-Adenosyl-L-methionine + 0.000279 Acetyl-CoA + 0.2557 L-Glutamate + 0.000223 Heme + 0.003008 Mn2+ + 0.5953 Glycine + 0.003008 Zn2+ + 0.4991 L-Alanine + 0.2091 GTP + 0.3334 L-Lysine + 0.2342 L-Aspartate + 0.000223 GSH + 0.00376 Sulfate + 0.2874 L-Arginine + 0.1298 CTP + 0.2557 L-Glutamine + 0.2097 L-Serine + 0.000223 TPP + 0.003008 Cu2+ + 0.1493 L-Methionine + 0.1401 UTP + 0.004512 Ca2+ + 0.05523 L-Tryptophan + 0.18 L-Phenylalanine + 0.134 L-Tyrosine + 3.1e-05 Malonyl-CoA + 9.8e-05 Succinyl-CoA + 0.08899 L-Cysteine + 0.000223 Tetrahydrofolate + 0.004512 Cl- + 0.4378 L-Leucine + 0.02481 dATP + 0.03327 Putrescine + 0.0921 L-Histidine + 0.000223 5-10-Methylenetetrahydrofolate + 0.2148 L-Proline + 0.2342 L-Asparagine + 0.003008 Co2+ + 0.4119 L-Valine + 0.2465 L-Threonine + 0.000223 10-Formyltetrahydrofolate + 0.000223 Chorismate + 0.000223 Riboflavin + 0.02561 dGTP + 0.007519 Mg + 0.006744 Spermidine + 0.2823 L-Isoleucine + 0.000223 5-Methyltetrahydrofolate + 0.02561 dCTP + 0.02481 TTP + 0.000223 Siroheme + 5.5e-05 Bactoprenyl diphosphate + 0.006767 Fe2+ + 0.006767 fe3 + 0.001345 two linked disacharide tripeptide murein units (uncrosslinked, middle of chain) + 0.000605 two disacharide linked murein units, tripeptide crosslinked tetrapeptide (A2pm->D-ala) (middle of chain) + 0.005381 two linked disacharide tetrapeptide murein units (uncrosslinked, middle of chain) + 0.005448 two disacharide linked murein units, tetrapeptide corsslinked tetrapeptide (A2pm->D-ala) (middle of chain) + 0.000673 three disacharide linked murein units (tetrapeptide crosslinked tetrapeptide (A2pm->D-ala) & tetrapeptide corsslinked tetrapeptide (A2pm->D-ala)) (middle of chain) -> 59.81 ADP + 58.8062 Phosphate + 0.7498 PPi + 59.81 H+ + Biomass in the cytosol. Biomass_Bacteria, no gene assigned.
- NADPH + CO2 + 2-Oxoglutarate -> NADP + 2 H+ + Oxalosuccinate in the cytosol. Oxalosuccinate:NADP+ oxidoreductase (decarboxylating) (EC 1.1.1.42), no gene assigned.
- NADH + 2-Oxoglutarate + H+ -> NAD + 2-Hydroxyglutarate in the cytosol. rxn11732 (EC 1.1.1.95), no gene assigned.
- CoA + Pyruvate + Oxidizedferredoxin -> CO2 + Acetyl-CoA + H+ + Reducedferredoxin in the cytosol. rxn05938 (EC 1.2.7.1), no gene assigned.
- Acetyl-CoA + Maltose -> CoA + Acetyl-maltose in the cytosol. Acetyl-CoA:maltose O-acetyltransferase (EC 2.3.1.79), no gene assigned.
- Acetyl-CoA + Chloramphenicol -> CoA + Chloramphenicol 3-acetate in the cytosol. Acetyl-CoA:chloramphenicol O3-acetyltransferase (EC 2.3.1.28), no gene assigned.
- Acetyl-CoA + beta-D-Galactoside -> CoA + 6-Acetyl-beta-D-galactoside in the cytosol. Acyl-CoA:beta-D-galactoside 6-acetyltransferase (EC 2.3.1.18), no gene assigned.
- Acetyl-CoA + Carboxybiotin-carboxyl-carrier protein -> Malonyl-CoA + Holo-[carboxylase] in the cytosol. Acetyl-CoA:carbon-dioxide ligase (ADP-forming) (EC 6.4.1.2), no gene assigned.
- ATP + H2CO3 + Holo-[carboxylase] <-> ADP + Phosphate + H+ + Carboxybiotin-carboxyl-carrier protein in the cytosol. biotin-carboxyl-carrier-protein:carbon-dioxide ligase (ADP-forming) (EC 6.3.4.14), no gene assigned.
- Acetyl-CoA + D-Glucose -> CoA + 6-Acetyl-D-glucose in the cytosol. D-glucose O-acetyltransferase (EC 2.3.1.79), no gene assigned.
- H2O + Glycerophosphodiester -> Alcohol + Glycerol-3-phosphate in the cytosol. Glycerophosphodiester glycerophosphohydrolase (EC 3.1.4.46), no gene assigned.
- Glycerol-3-phosphate + 0.1 Palmitoyl-CoA + 0.03 strcoa + 0.03 Myristoyl-CoA + 0.07 fa11coa + 0.17 fa12coa + 0.01 fa1coa + 0.2 fa3coa + 0.34 fa4coa + 0.05 fa6coa <-> CoA + 0.01 1ag3p_BS in the cytosol. G3POA_BS (EC 2.3.1.15), no gene assigned.
- Glycerol-3-phosphate + 0.1 Palmitoyl-CoA + 0.03 strcoa + 0.03 Myristoyl-CoA + 0.07 Iso-C17:0 CoA + 0.17 Anteiso-C17:0 CoA + 0.01 Iso-C14:0 CoA + 0.2 Iso-C15:0 CoA + 0.34 Anteiso-C15:0 CoA + 0.05 Iso-C16:0 CoA <-> CoA + 0.01 1ag3p_BS in the cytosol. glycerol-3-phosphate O-acyltransferase (EC 2.3.1.15), no gene assigned.
- Glycerol-3-phosphate + Dodecanoyl-ACP -> ACP + 1-dodecanoyl-sn-glycerol 3-phosphate in the cytosol. glycerol-3-phosphate acyltransferase (C12:0) (EC 2.3.1.15), no gene assigned.
- CoA + Myristoyl-ACP <-> Myristoyl-CoA + ACP in the cytosol. tetradecanoyl-ACP:[acyl-carrier-protein] transferase (EC 2.3.1.1), no gene assigned.
- Glycerol-3-phosphate + Myristoyl-CoA -> CoA + 1-tetradecanoyl-sn-glycerol 3-phosphate in the cytosol. myristoyl-glycerol-3-phosphate O-acyltransferase (EC 2.3.1.15), no gene assigned.
- Myristoyl-ACP + 1-tetradecanoyl-sn-glycerol 3-phosphate -> ACP + 1,2-ditetradecanoyl-sn-glycerol 3-phosphate in the cytosol. 1-tetradecanoyl-sn-glycerol 3-phosphate O-acyltransferase (n-C14:0) (EC 2.3.1.51), no gene assigned.
- Tetradecenoyl-ACP + 1-tetradec-7-enoyl-sn-glycerol 3-phosphate <-> ACP + 1,2-ditetradec-7-enoyl-sn-glycerol 3-phosphate in the cytosol. 1-tetradec-7-enoyl-sn-glycerol 3-phosphate O-acyltransferase (n-C14:1) (EC 2.3.1.51), no gene assigned.
- Octadecenoyl-ACP + 1-octadec-11-enoyl-sn-glycerol 3-phosphate <-> ACP + 1,2-dioctadec-11-enoyl-sn-glycerol 3-phosphate in the cytosol. 1-octadec-7-enoyl-sn-glycerol 3-phosphate O-acyltransferase (n-C18:1) (EC 2.3.1.51), no gene assigned.
- Glycerol-3-phosphate + Tetradecenoyl-ACP <-> ACP + 1-tetradec-7-enoyl-sn-glycerol 3-phosphate in the cytosol. glycerol-3-phosphate acyltransferase (C14:1) (EC 2.3.1.15), no gene assigned.
- Glycerol-3-phosphate + Octadecenoyl-ACP <-> ACP + 1-octadec-11-enoyl-sn-glycerol 3-phosphate in the cytosol. glycerol-3-phosphate acyltransferase (C18:1) (EC 2.3.1.15), no gene assigned.
- CTP + 1,2-dioctadec-11-enoyl-sn-glycerol 3-phosphate <-> PPi + CDP-1,2-dioctadec-11-enoylglycerol in the cytosol. CDP-diacylglycerol synthetase (n-C18:1) (EC 2.7.7.41), no gene assigned.
- Glycerol-3-phosphate + CDP-1,2-dioctadec-11-enoylglycerol <-> CMP + Phosphatidylglycerophosphate dioctadec-11-enoyl in the cytosol. Phosphatidylglycerol synthase (n-C18:1) (EC 2.7.8.5), no gene assigned.
- CTP + 1,2-ditetradec-7-enoyl-sn-glycerol 3-phosphate <-> PPi + CDP-1,2-ditetradec-7-enoylglycerol in the cytosol. CDP-diacylglycerol synthetase (n-C14:1) (EC 2.7.7.41), no gene assigned.
- Glycerol-3-phosphate + CDP-1,2-ditetradec-7-enoylglycerol <-> CMP + Phosphatidylglycerophosphate ditetradec-7-enoyl in the cytosol. Phosphatidylglycerol synthase (n-C14:1) (EC 2.7.8.5), no gene assigned.
- CTP + 1,2-ditetradecanoyl-sn-glycerol 3-phosphate <-> PPi + CDP-1,2-ditetradecanoylglycerol in the cytosol. CDP-diacylglycerol synthetase (n-C14:0) (EC 2.7.7.41), no gene assigned.
- Glycerol-3-phosphate + CDP-1,2-ditetradecanoylglycerol <-> CMP + Phosphatidylglycerophosphate ditetradecanoyl in the cytosol. Phosphatidylglycerol synthase (n-C14:0) (EC 2.7.8.5), no gene assigned.
- Myristoyl-CoA + 1-tetradecanoyl-sn-glycerol 3-phosphate -> CoA + 1,2-ditetradecanoyl-sn-glycerol 3-phosphate in the cytosol. myristoyl-1-acylglycerol-3-phosphate O-acyltransferase (EC 2.3.1.51), no gene assigned.
- Dodecanoyl-ACP + 1-dodecanoyl-sn-glycerol 3-phosphate -> ACP + 1,2-didodecanoyl-sn-glycerol 3-phosphate in the cytosol. 1-tetradecanoyl-sn-glycerol 3-phosphate O-acyltransferase (n-C12:0) (EC 2.3.1.51), no gene assigned.
- CTP + 1,2-didodecanoyl-sn-glycerol 3-phosphate <-> PPi + CDP-1,2-didodecanoylglycerol in the cytosol. CDP-diacylglycerol synthetase (n-C12:0) (EC 2.7.7.41), no gene assigned.
- Glycerol-3-phosphate + CDP-1,2-didodecanoylglycerol <-> CMP + Phosphatidylglycerophosphate didodecanoyl in the cytosol. Phosphatidylglycerol synthase (n-C12:0) (EC 2.7.8.5), no gene assigned.
- Glycerol-3-phosphate + Myristoyl-ACP -> ACP + 1-tetradecanoyl-sn-glycerol 3-phosphate in the cytosol. glycerol-3-phosphate acyltransferase (C14:0) (EC 2.3.1.15), no gene assigned.
- Glycerol-3-phosphate + Palmitoyl-ACP -> ACP + 1-hexadecanoyl-sn-glycerol 3-phosphate in the cytosol. glycerol-3-phosphate acyltransferase (C16:0) (EC 2.3.1.15), no gene assigned.
- Palmitoyl-ACP + 1-hexadecanoyl-sn-glycerol 3-phosphate -> ACP + 1,2-dihexadecanoyl-sn-glycerol 3-phosphate in the cytosol. 1-hexadecanoyl-sn-glycerol 3-phosphate O-acyltransferase (n-C16:0) (EC 2.3.1.51), no gene assigned.
- CTP + 1,2-dihexadecanoyl-sn-glycerol 3-phosphate <-> PPi + CDP-1,2-dihexadecanoylglycerol in the cytosol. CDP-diacylglycerol synthetase (n-C16:0) (EC 2.7.7.41), no gene assigned.
- Glycerol-3-phosphate + CDP-1,2-dihexadecanoylglycerol -> CMP + Phosphatidylglycerophosphate dihexadecanoyl in the cytosol. Phosphatidylglycerol synthase (n-C16:0) (EC 2.7.8.5), no gene assigned.
- Palmitoyl-CoA + 1-hexadecanoyl-sn-glycerol 3-phosphate -> CoA + 1,2-dihexadecanoyl-sn-glycerol 3-phosphate in the cytosol. palmitoyl-1-acylglycerol-3-phosphate O-acyltransferase (EC 2.3.1.51), no gene assigned.
- Glycerol-3-phosphate + Hexadecenoyl-ACP -> ACP + 1-hexadec-9-enoyl-sn-glycerol 3-phosphate in the cytosol. glycerol-3-phosphate acyltransferase (C16:1) (EC 2.3.1.15), no gene assigned.
- Hexadecenoyl-ACP + 1-hexadec-9-enoyl-sn-glycerol 3-phosphate -> ACP + 1,2-dihexadec-9-enoyl-sn-glycerol 3-phosphate in the cytosol. 1-hexadec-7-enoyl-sn-glycerol 3-phosphate O-acyltransferase (n-C16:1) (EC 2.3.1.51), no gene assigned.
- CTP + 1,2-dihexadec-9-enoyl-sn-glycerol 3-phosphate <-> PPi + CDP-1,2-dihexadec-9-enoylglycerol in the cytosol. CDP-diacylglycerol synthetase (n-C16:1) (EC 2.7.7.41), no gene assigned.
- Glycerol-3-phosphate + CDP-1,2-dihexadec-9-enoylglycerol <-> CMP + Phosphatidylglycerophosphate dihexadec-9-enoyl in the cytosol. Phosphatidylglycerol synthase (n-C16:1) (EC 2.7.8.5), no gene assigned.
- Glycerol-3-phosphate + Octadecanoyl-ACP -> ACP + 1-octadecanoyl-sn-glycerol 3-phosphate in the cytosol. glycerol-3-phosphate acyltransferase (C18:0) (EC 2.3.1.15), no gene assigned.
- Octadecanoyl-ACP + 1-octadecanoyl-sn-glycerol 3-phosphate -> ACP + 1,2-dioctadecanoyl-sn-glycerol 3-phosphate in the cytosol. 1-octadecanoyl-sn-glycerol 3-phosphate O-acyltransferase (n-C18:0) (EC 2.3.1.51), no gene assigned.
- CTP + 1,2-dioctadecanoyl-sn-glycerol 3-phosphate <-> PPi + CDP-1,2-dioctadecanoylglycerol in the cytosol. CDP-diacylglycerol synthetase (n-C18:0) (EC 2.7.7.41), no gene assigned.
- Glycerol-3-phosphate + CDP-1,2-dioctadecanoylglycerol <-> CMP + Phosphatidylglycerophosphate dioctadecanoyl in the cytosol. Phosphatidylglycerol synthase (n-C18:0) (EC 2.7.8.5), no gene assigned.
- strcoa + 1-octadecanoyl-sn-glycerol 3-phosphate -> CoA + 1,2-dioctadecanoyl-sn-glycerol 3-phosphate in the cytosol. stearoyl-1-acylglycerol-3-phosphate O-acyltransferase (EC 2.3.1.51), no gene assigned.
- Glycerol-3-phosphate + Palmitoyl-CoA -> CoA + 1-hexadecanoyl-sn-glycerol 3-phosphate in the cytosol. palmitoyl-glycerol-3-phosphate O-acyltransferase (EC 2.3.1.15), no gene assigned.
- Glycerol-3-phosphate + fa11coa -> CoA + 1-isoheptadecanoyl-sn-glycerol 3-phosphate in the cytosol. isoheptadecanoyl-glycerol-3-phosphate O-acyltransferase (EC 2.3.1.15), no gene assigned.
- fa11coa + 1-isoheptadecanoyl-sn-glycerol 3-phosphate -> CoA + 1,2-diisoheptadecanoyl-sn-glycerol 3-phosphate in the cytosol. isoheptadecanoyl-1-acylglycerol-3-phosphate O-acyltransferase (EC 2.3.1.51), no gene assigned.
- CTP + 1,2-diisoheptadecanoyl-sn-glycerol 3-phosphate <-> PPi + CDP-1,2-diisoheptadecanoylglycerol in the cytosol. isoheptadecanoyl-phosphatidate cytidylyltransferase (EC 2.7.7.41), no gene assigned.
- Glycerol-3-phosphate + CDP-1,2-diisoheptadecanoylglycerol -> CMP + Diisoheptadecanoylphosphatidylglycerophosphate in the cytosol. isoheptadecanoyl-CDPdiacylglycerol:sn-glycerol-3-phosphate 3-phosphatidyltransferase (EC 2.7.8.5), no gene assigned.
- Glycerol-3-phosphate + fa12coa -> CoA + 1-anteisoheptadecanoyl-sn-glycerol 3-phosphate in the cytosol. anteisoheptadecanoyl-glycerol-3-phosphate O-acyltransferase (EC 2.3.1.15), no gene assigned.
- fa12coa + 1-anteisoheptadecanoyl-sn-glycerol 3-phosphate -> CoA + 1,2-dianteisoheptadecanoyl-sn-glycerol 3-phosphate in the cytosol. anteisoheptadecanoyl-1-acylglycerol-3-phosphate O-acyltransferase (EC 2.3.1.51), no gene assigned.
- CTP + 1,2-dianteisoheptadecanoyl-sn-glycerol 3-phosphate <-> PPi + CDP-1,2-dianteisoheptadecanoylglycerol in the cytosol. anteisoheptadecanoyl-phosphatidate cytidylyltransferase (EC 2.7.7.41), no gene assigned.
- Glycerol-3-phosphate + CDP-1,2-dianteisoheptadecanoylglycerol -> CMP + Dianteisoheptadecanoylphosphatidylglycerophosphate in the cytosol. anteisoheptadecanoyl-CDPdiacylglycerol:sn-glycerol-3-phosphate 3-phosphatidyltransferase (EC 2.7.8.5), no gene assigned.
- Glycerol-3-phosphate + fa1coa -> CoA + 1-isotetradecanoyl-sn-glycerol 3-phosphate in the cytosol. isotetradecanoyl-glycerol-3-phosphate O-acyltransferase (EC 2.3.1.15), no gene assigned.
- fa1coa + 1-isotetradecanoyl-sn-glycerol 3-phosphate -> CoA + 1,2-diisotetradecanoyl-sn-glycerol 3-phosphate in the cytosol. isotetradecanoyl-1-acylglycerol-3-phosphate O-acyltransferase (EC 2.3.1.51), no gene assigned.
- CTP + 1,2-diisotetradecanoyl-sn-glycerol 3-phosphate <-> PPi + CDP-1,2-diisotetradecanoylglycerol in the cytosol. isotetradecanoyl-phosphatidate cytidylyltransferase (EC 2.7.7.41), no gene assigned.
- Glycerol-3-phosphate + CDP-1,2-diisotetradecanoylglycerol -> CMP + Diisotetradecanoylphosphatidylglycerophosphate in the cytosol. isotetradecanoyl-CDPdiacylglycerol:sn-glycerol-3-phosphate 3-phosphatidyltransferase (EC 2.7.8.5), no gene assigned.
- Glycerol-3-phosphate + fa3coa -> CoA + 1-isopentadecanoyl-sn-glycerol 3-phosphate in the cytosol. isopentadecanoyl-glycerol-3-phosphate O-acyltransferase (EC 2.3.1.15), no gene assigned.
- fa3coa + 1-isopentadecanoyl-sn-glycerol 3-phosphate -> CoA + 1,2-diisopentadecanoyl-sn-glycerol 3-phosphate in the cytosol. isopentadecanoyl-1-acylglycerol-3-phosphate O-acyltransferase (EC 2.3.1.51), no gene assigned.
- CTP + 1,2-diisopentadecanoyl-sn-glycerol 3-phosphate <-> PPi + CDP-1,2-diisopentadecanoylglycerol in the cytosol. isopentadecanoyl-phosphatidate cytidylyltransferase (EC 2.7.7.41), no gene assigned.
- Glycerol-3-phosphate + CDP-1,2-diisopentadecanoylglycerol -> CMP + Diisopentadecanoylphosphatidylglycerophosphate in the cytosol. isopentadecanoyl-CDPdiacylglycerol:sn-glycerol-3-phosphate 3-phosphatidyltransferase (EC 2.7.8.5), no gene assigned.
- Glycerol-3-phosphate + fa4coa -> CoA + 1-anteisopentadecanoyl-sn-glycerol 3-phosphate in the cytosol. anteisopentadecanoyl-glycerol-3-phosphate O-acyltransferase (EC 2.3.1.15), no gene assigned.
- fa4coa + 1-anteisopentadecanoyl-sn-glycerol 3-phosphate -> CoA + 1,2-dianteisopentadecanoyl-sn-glycerol 3-phosphate in the cytosol. anteisopentadecanoyl-1-acylglycerol-3-phosphate O-acyltransferase (EC 2.3.1.51), no gene assigned.
- CTP + 1,2-dianteisopentadecanoyl-sn-glycerol 3-phosphate <-> PPi + CDP-1,2-dianteisopentadecanoylglycerol in the cytosol. anteisopentadecanoyl-phosphatidate cytidylyltransferase (EC 2.7.7.41), no gene assigned.
- Glycerol-3-phosphate + CDP-1,2-dianteisopentadecanoylglycerol -> CMP + Dianteisopentadecanoylphosphatidylglycerophosphate in the cytosol. anteisopentadecanoyl-CDPdiacylglycerol:sn-glycerol-3-phosphate 3-phosphatidyltransferase (EC 2.7.8.5), no gene assigned.
- Glycerol-3-phosphate + fa6coa -> CoA + 1-isohexadecanoyl-sn-glycerol 3-phosphate in the cytosol. isohexadecanoyl-glycerol-3-phosphate O-acyltransferase (EC 2.3.1.15), no gene assigned.
- fa6coa + 1-isohexadecanoyl-sn-glycerol 3-phosphate -> CoA + 1,2-diisohexadecanoyl-sn-glycerol 3-phosphate in the cytosol. isohexadecanoyl-1-acylglycerol-3-phosphate O-acyltransferase (EC 2.3.1.51), no gene assigned.
- CTP + 1,2-diisohexadecanoyl-sn-glycerol 3-phosphate <-> PPi + CDP-1,2-diisohexadecanoylglycerol in the cytosol. isohexadecanoyl-phosphatidate cytidylyltransferase (EC 2.7.7.41), no gene assigned.
- Glycerol-3-phosphate + CDP-1,2-diisohexadecanoylglycerol -> CMP + Diisohexadecanoylphosphatidylglycerophosphate in the cytosol. isohexadecanoyl-CDPdiacylglycerol:sn-glycerol-3-phosphate 3-phosphatidyltransferase (EC 2.7.8.5), no gene assigned.
- H2O + Glycerone-phosphate -> Phosphate + H+ + Glycerone in the cytosol. Glycerone phosphate phosphohydrolase (alkaline optimum) (EC 3.1.3.1), no gene assigned.
- H2O + sn-glycero-3-Phospho-1-inositol -> Glycerol-3-phosphate + L-Inositol in the cytosol. sn-Glycero-3-phospho-1-inositol glycerophosphohydrolase (EC 3.1.4.44, 3.1.4.46), no gene assigned.
- H2O + Cystathionine <-> NH3 + Pyruvate + Homocysteine in the cytosol. Cystathionine L-homocysteine-lyase (deaminating) (EC 4.4.1.8), no gene assigned.
- Pyruvate + H+ + Lipoamide -> CO2 + S-Acetyldihydrolipoamide in the cytosol. pyruvate:[dihydrolipoyllysine-residue (EC 1.2.4.1), no gene assigned.
- NADH + Pyruvate + H+ + L-Norvaline -> H2O + NAD + (2S)-2-{[1-(R)-Carboxyethyl]amino}pentanoate in the cytosol. (2S)-2-{[1-(R)-carboxyethyl]amino}pentanoate dehydrogenase (NAD+, (EC 1.5.1.28), no gene assigned.
- CoA + Pyruvate + FMN + H+ -> CO2 + Acetyl-CoA + FMNH2 in the cytosol. PDH2 (EC 1.2.7.1), no gene assigned.
- 5-10-Methylenetetrahydrofolate + dUMP + FMNH2 <-> FMN + Tetrahydrofolate + dTMP in the cytosol. TMDSf (EC 2.1.1.45), no gene assigned.
- Pyruvate + TTP <-> Phosphoenolpyruvate + dTDP in the cytosol. rxn90005 (EC 2.7.1.40), no gene assigned.
- Phosphoenolpyruvate + CDP -> Pyruvate + CTP in the cytosol. CTP:pyruvate O2-phosphotransferase (EC 2.7.1.40), no gene assigned.
- CTP + flavodoxin (reduced) <-> H2O + dCTP + flavodoxin (oxidized) in the cytosol. ribonucleoside-triphosphate reductase (CTP) (flavodoxin), no gene assigned.
- NADPH + H+ + flavodoxin (oxidized) <-> NADP + flavodoxin (reduced) in the cytosol. flavodoxin reductase (NADPH) (EC 1.18.1.2), no gene assigned.
- ATP + flavodoxin (reduced) <-> H2O + dATP + flavodoxin (oxidized) in the cytosol. ribonucleoside-triphosphate reductase (ATP) (flavodoxin), no gene assigned.
- CTP + L-Cysteine + 4-phosphopantothenate -> Phosphate + H+ + CDP + (R)-4'-Phosphopantothenoyl-L-cysteine in the cytosol. phosphopantothenate-cysteine ligase (EC 6.3.2.5), no gene assigned.
- UDP + Phosphoenolpyruvate -> Pyruvate + UTP in the cytosol. UTP:pyruvate O2-phosphotransferase (EC 2.7.1.40), no gene assigned.
- UTP + Sedoheptulose7-phosphate -> UDP + Sedoheptulose 1,7-bisphosphate in the cytosol. UTP:Sedoheptulose 7-phosphate 1-phosphotransferase (EC 2.7.1.11), no gene assigned.
- UTP + N-Acetyl-D-glucosamine1-phosphate <-> PPi + UDP-N-acetyl-D-galactosamine in the cytosol. UDP-N-acetylglucosamine diphosphorylase (EC 2.7.7.23), no gene assigned.
- H2O + UDP-N-acetyl-D-galactosamine -> UMP + N-Acetyl-D-galactosamine 1-phosphate in the cytosol. UDP-N-acetyl-D-galactosamine pyrophosphohydrolase (periplasm) (EC 3.6.1.45), no gene assigned.
- Undecaprenylphosphate + UDP-N-acetylmuramoyl-L-alanyl-D-glutamyl-L-lysyl-D-alanyl-D-alanine <-> UMP + N-acetylmuramoyl-L-alanyl-D-glutamyl-L-lysyl-D-alanyl-D-alanine-diphosphoundecaprenol in the cytosol. UDPMurAc(oyl-L-Ala-D-gamma-Glu-L-Lys-D-Ala-D-Ala):undecaprenyl- (EC 2.7.8.13), no gene assigned.
- H2O + S-Ribosylhomocysteine -> D-Ribose + Homocysteine in the cytosol. S-(5-deoxy-D-ribos-5-yl)-L-homocysteine homocysteine-lyase (EC 4.4.1.21), no gene assigned.
- H2O + Lactose-6-phosphate -> Phosphate + H+ + LACT in the cytosol. Lactose 6-phosphate galactohydrolase (EC 3.2.1.23), no gene assigned.
- H2O + LACT -> D-Glucose + Galactose in the cytosol. Lactose galactohydrolase (EC 3.2.1.108, 3.2.1.23), no gene assigned.
- Maltose + Maltohexaose <-> D-Glucose + Maltoheptaose in the cytosol. Amylomaltase (maltohexaose) (EC 2.4.1.25), no gene assigned.
- beta D-Galactose <-> Galactose in the cytosol. aldose-1-epimerase (EC 5.1.3.3), no gene assigned.
- NADH + H+ + 2-Butenoate -> NAD + Butyrate in the cytosol. butanoate:NAD+ delta2-oxidoreductase (EC 1.3.1.31), no gene assigned.
- NADH + H+ + 3-Oxo-2-methylpropanoate -> NAD + 3-Hydroxyisobutyrate in the cytosol. 3-Hydroxy-2-methylpropanoate:NAD+ oxidoreductase (EC 1.1.1.31, 1.1.1.35), no gene assigned.
- Succinyl-CoA + Meglutol <-> Succinate + HMG-CoA in the cytosol. succinyl-CoA:3-hydroxy-3-methylglutarate CoA-transferase (EC 2.8.3.13), no gene assigned.
- Succinate + Cystathionine <-> L-Cysteine + O-Succinyl-L-homoserine in the cytosol. O-Succinyl-L-homoserine succinate-lyase (adding cysteine) (EC 2.5.1.48, 4.2.99.9), no gene assigned.
- Glycine + H+ + L-Cysteine + D-Xylulose5-phosphate + O-Acetyl-L-homoserine -> 3 H2O + CO2 + NH3 + Pyruvate + Acetate + GABA + 4-Methyl-5--2-phosphoethyl-thiazole in the cytosol. thiazole phosphate synthesis (xylulose 5-phosphate), yeast-specific, no gene assigned.
- H2O + Oleate -> (R)-10-Hydroxystearate in the cytosol. (R)-10-Hydroxystearate 10-hydro-lyase (EC 4.2.1.53), no gene assigned.
- H2O + D-O-Phosphoserine -> Phosphate + H+ + D-Serine in the cytosol. D-O-Phosphoserine phosphohydrolase (EC 3.1.3.3), no gene assigned.
- H2O + NAD + 2-Propyn-1-al -> NADH + 2 H+ + Propynoate in the cytosol. 2-Propyn-1-al:NAD+ oxidoreductase (EC 1.2.1.3), no gene assigned.
- H2O + 3'-Ribonucleotide -> Phosphate + H+ + Ribonucleoside in the cytosol. 3'-Ribonucleotide phosphohydrolase (EC 3.1.3.6), no gene assigned.
- H2O + 2',3'-Cyclic nucleotide -> Nucleoside 3'-phosphate in the cytosol. Nucleoside-2',3'-cyclic-phosphate 3'-nucleotidohydrolase (EC 3.1.4.16), no gene assigned.
- H2O + Galactosylglycerol -> Glycerol + Galactose in the cytosol. Galactosylglycerol galactohydrolase (EC 3.2.1.23), no gene assigned.
- NAD + (S,S)-2,3-Butanediol <-> NADH + H+ + (S)-Acetoin in the cytosol. (S,S)-Butane-2,3-diol:NAD+ oxidoreductase (EC 1.1.1.76), no gene assigned.